Phospholipid metabolism in Marinitenerispora sediminis

Class: Lipid metabolism. Proteins placed by automatic annotation (unreviewed entries).

Other members. Genes: pgsA (DEF24_10485, A0A368T669)
